# Protein export - Benincasa hispida (wax gourd)
KEGG pathway bhj03060
Organism: Benincasa hispida (wax gourd) (Eukaryotes > Plants > Eudicots > Cucumber family)
Derived from the reference map by orthology, which does not show that the pathway is active here.
Class: Genetic Information Processing > Folding, sorting and degradation

[Genes]
  ALB3 (120083270): inner membrane protein PPF-1, chloroplastic [K03217]
  OXA1 (120085518): mitochondrial inner membrane protein OXA1 [K03217]
  ALB4 (120076463): ALBINO3-like protein 1, chloroplastic [K03217]
  AGY1 (120081307): protein translocase subunit SecA, chloroplastic [K03070; EC 7.4.2.8]
  SECA2 (120073471): protein translocase subunit SECA2, chloroplastic isoform X1 [K03070; EC 7.4.2.8]
  120069114: signal recognition particle 54 kDa protein 2 [K03106; EC 3.6.5.4]
  CPSRP54 (120073988): signal recognition particle 54 kDa protein, chloroplastic [K03106; EC 3.6.5.4]
  CPFTSY (120091321): cell division protein FtsY homolog, chloroplastic [K03110]
  SCY1 (120071365): preprotein translocase subunit SCY1, chloroplastic [K10956]
  120085322: protein transport protein Sec61 subunit alpha-like [K10956]
  120085726: protein transport protein Sec61 subunit alpha-like [K10956]
  120085873: protein transport protein Sec61 subunit alpha-like [K10956]
  120085883: protein transport protein Sec61 subunit alpha-like [K10956]
  120067687: protein transport protein Sec61 subunit beta-like isoform X1 [K09481]
  120089424: protein transport protein Sec61 subunit beta [K09481]
  120068471: protein transport protein Sec61 subunit gamma-like [K07342]
  120071098: protein transport protein Sec61 subunit gamma-like [K07342]
  120082648: protein transport protein Sec61 subunit gamma [K07342]
  120071530: uncharacterized protein LOC120071530 isoform X1 [K12275]
  120077752: dnaJ protein ERDJ2A-like [K09540]
  120067153: endoplasmic reticulum chaperone BiP [K09490; EC 5.6.1.10]
  120077529: signal recognition particle 9 kDa protein [K03109]
  120082768: signal recognition particle 14 kDa protein isoform X1 [K03104]
  120081725: signal recognition particle subunit SRP72-like [K03108]
  120071326: signal recognition particle subunit SRP68 isoform X1 [K03107]
  120071380: signal recognition particle 19 kDa protein [K03105]
  120072517: signal recognition particle 19 kDa protein-like [K03105]
  120079821: signal recognition particle receptor subunit alpha [K13431]
  120081321: signal recognition particle receptor subunit beta-like [K12272]
  120068869: ATPase ARSA2 [K01551; EC 7.3.2.7, 7.3.-.-]
  120081907: ATPase GET3B-like [K01551; EC 7.3.2.7, 7.3.-.-]
  120067241: Golgi to ER traffic protein 4 homolog [K23387]
  120079611: ubiquitin-like domain-containing protein CIP73 isoform X1 [K23390]
  TPR8 (120085593): small glutamine-rich tetratricopeptide repeat-containing protein 2 isoform X1 [K16365]
  120091071: uncharacterized protein LOC120091071 [K22384]
  120079407: transmembrane protein 208 homolog [K27164]
  120071527: sec-independent protein translocase protein TATA, chloroplastic [K03116]
  APG2 (120081668): sec-independent protein translocase protein TATC, chloroplastic [K03118]
  PLSP1 (120070951): chloroplast processing peptidase [K03100; EC 3.4.21.89]
  120075459: thylakoidal processing peptidase 1, chloroplastic-like [K03100; EC 3.4.21.89]
  120087325: thylakoidal processing peptidase 1, chloroplastic-like [K03100; EC 3.4.21.89]
  120075840: chloroplast processing peptidase-like [K03100; EC 3.4.21.89]
  120074047: probable signal peptidase complex subunit 1 [K12946; EC 3.4.-.-]
  120067563: probable signal peptidase complex subunit 2 [K12947; EC 3.4.-.-]
  120080931: probable signal peptidase complex subunit 2 [K12947; EC 3.4.-.-]
  120078341: signal peptidase complex subunit 3B-like [K12948; EC 3.4.-.-]
  120070765: signal peptidase complex subunit 3B-like [K12948; EC 3.4.-.-]
  120080325: signal peptidase complex catalytic subunit SEC11C-like isoform X1 [K13280; EC 3.4.21.89]
  120068299: signal peptidase complex catalytic subunit SEC11A-like [K13280; EC 3.4.21.89]
  120070180: signal peptidase complex catalytic subunit SEC11A-like [K13280; EC 3.4.21.89]
  120086925: signal peptidase complex catalytic subunit SEC11A-like [K13280; EC 3.4.21.89]
  120070982: mitochondrial inner membrane protease subunit 1 [K09647; EC 3.4.21.-]
  120074070: mitochondrial inner membrane protease subunit 1-like [K09647; EC 3.4.21.-]
  120091393: mitochondrial inner membrane protease subunit 2 [K09648; EC 3.4.21.-]
  120077839: LOW QUALITY PROTEIN: mitochondrial inner membrane protease subunit 2-like [K09648; EC 3.4.21.-]
